Alpha-ribazole biosynthesis in Pseudonocardia thermophila

Class: Nucleoside biosynthesis. Proteins placed by automatic annotation (unreviewed entries).

Sub-pathway: alpha-ribazole from 5,6-dimethylbenzimidazole
Step 1 of 2: nicotinate-nucleotide--dimethylbenzimidazole phosphoribosyltransferase (EC 2.4.2.21). Genes: cobT (SAMN05443637_102309, A0A1M6PJT6), SAMN05443637_104155 (A0A1M6R377)
  5,6-dimethylbenzimidazole + nicotinate beta-D-ribonucleotide = alpha-ribazole 5'-phosphate + nicotinate + H(+) [RHEA:11196]
